Enzyme classification > EC_1 oxidoreductases > EC_1.13 oxidoreductase acting on single donor with incorporation of molecular oxygen (oxygenase)
Saccharum spontaneum, MapMan bin assignment (PLAZA 5.0)

Identifier: 50.1.12
Parent bin: Enzyme classification > EC_1 oxidoreductases

Genes assigned to this bin (32):
Sspon.01G0004390-1A, Sspon.01G0004390-2B, Sspon.01G0004390-3C, Sspon.01G0004390-4D, Sspon.01G0025830-1A, Sspon.01G0025830-2B, Sspon.01G0046850-1B, Sspon.01G0046850-1P, Sspon.01G0046850-2C, Sspon.01G0056620-1C, Sspon.02G0032580-1A, Sspon.02G0032580-2C, Sspon.02G0032580-3D, Sspon.03G0001370-1A, Sspon.03G0001400-1A, Sspon.03G0001400-1P, Sspon.03G0001400-1T, Sspon.03G0001400-2B, Sspon.03G0001400-3C, Sspon.03G0001400-4D, Sspon.03G0028790-1B, Sspon.03G0028860-1T, Sspon.03G0028860-2D, Sspon.03G0039410-1C, Sspon.03G0045110-1D,
Sspon.04G0005380-1A, Sspon.05G0010510-1A, Sspon.05G0010510-2B, Sspon.05G0010510-4D, Sspon.05G0030650-1B, Sspon.06G0018940-1A, Sspon.06G0018940-2C
